One subsystem of AGORA2 Actinomyces gerencseriae DSM 6844, a genome-scale metabolic model of Actinomyces gerencseriae DSM 6844, version 2.01: 5 reactions and 4 genes.

reaction | equation | compartment | EC | gene rule | PMID
glyoxalate carboligase | 2 glyoxylate + H+ → 2-Hydroxy-3-oxopropanoate + CO2 | cytosol | 4.1.1.47 | G448_RS0112115 | -
tartronate semialdehyde reductase irreversible | 2-Hydroxy-3-oxopropanoate + H+ + NADH → D-glycerate + NAD+ | cytosol | - | G448_RS0112120 | -
tartronate semialdehyde reductase, NADP | 2-Hydroxy-3-oxopropanoate + H+ + NADPH ⇌ D-glycerate + NADP+ | cytosol | 1.1.1.60 | G448_RS0112120 | -
lacaldehyde reductase (S-propane-1,2-diol forming) | H+ + (S)-lactaldehyde + NADH ⇌ (S)-propane-1,2-diol + NAD+ | cytosol | 1.1.1.77 | G448_RS0101100 | -
Phosphoglycolate Phosphatase | 2-phosphonatoglycolate(3-) + H2O → glycolate + phosphate | cytosol | 3.1.3.18 | G448_RS0104930 | -

Genes: G448_RS0112115, G448_RS0101100, G448_RS0104930, G448_RS0112120

Subsystem: Glyoxylate and dicarboxylate metabolism